Fatty acid metabolism in Eubucco bourcierii

Class: Lipid metabolism. Proteins placed by automatic annotation (unreviewed entries).

Member: palmitoyl-CoA hydrolase (EC 3.1.2.2). Genes: Acot11 (EUBBOU_R07029, A0A7K8XX21)
  hexadecanoyl-CoA + H2O = hexadecanoate + CoA + H(+) [RHEA:16645]
  tetradecanoyl-CoA + H2O = tetradecanoate + CoA + H(+) [RHEA:40119]
  dodecanoyl-CoA + H2O = dodecanoate + CoA + H(+) [RHEA:30135]
  butanoyl-CoA + H2O = butanoate + CoA + H(+) [RHEA:40111]
Member. Genes: Acot12 (EUBBOU_R09916, A0A7K8X6Z2)
  butanoyl-CoA + H2O = butanoate + CoA + H(+) [RHEA:40111]
Other members. Genes: Tmem189 (EUBBOU_R00151, A0A7K8XM52)
